One subsystem of Path2Models BMID000000142533, a genome-scale metabolic model of Gloeocapsa sp. PCC 7428: 29 reactions and 29 genes.
The model assigns no subsystems; reactions are grouped by the KEGG pathway of their KEGG reaction, so a group may be only a fragment of its pathway. Arrows are two-way because the pipeline did not curate directions.

1. ATP:acetate phosphotransferase, EC 2.7.2.1, 2.7.2.15
   acetyl phosphate(2-) + ADP ⇌ acetate + ATP  (intracellular)
   Genes: Glo7428_3904

2. ATP:acetate adenylyltransferase, EC 6.2.1.1
   H(+) + acetate + ATP ⇌ diphosphate(3-) + acetyl AMP  (intracellular)
   Genes: Glo7428_0375

3. acetyl adenylate:CoA acetyltransferase, EC 6.2.1.1
   H(+) + AMP + acetyl-CoA(4-) ⇌ CoA + acetyl AMP  (intracellular)
   Genes: Glo7428_0375

4. diphosphate:acetate phosphotransferase, EC 2.7.2.12
   acetyl phosphate(2-) + phosphate ⇌ diphosphate(3-) + acetate  (intracellular)
   Genes: Glo7428_3904

5. Acetyl phosphate phosphohydrolase, EC 3.6.1.7
   H2O + acetyl phosphate(2-) ⇌ H(+) + acetate + phosphate  (intracellular)
   Genes: Glo7428_2148

6. Acetate:CoA ligase (ADP-forming), EC 6.2.1.13
   CoA + acetate + ATP ⇌ acetyl-CoA(4-) + ADP + phosphate  (intracellular)
   Genes: Glo7428_0375

7. acetyl-CoA:enzyme N6-(dihydrolipoyl)lysine S-acetyltransferase, EC 2.3.1.12
   dihydrolipoylprotein + acetyl-CoA(4-) ⇌ CoA + [Dihydrolipoyllysine-residue acetyltransferase] S-acetyldihydrolipoyllysine  (intracellular)
   Genes: Glo7428_3260 or Glo7428_1627 or Glo7428_2329 or Glo7428_3189

8. R03270, EC 1.2.4.1
   H(+) + [Dihydrolipoyllysine-residue acetyltransferase] S-acetyldihydrolipoyllysine + Thiamine diphosphate ⇌ 2-Hydroxyethyl-ThPP + Enzyme N6-(lipoyl)lysine  (intracellular)
   Genes: Glo7428_1627 or Glo7428_2329 or Glo7428_3189 or Glo7428_3260

9. pyruvate:thiamin diphosphate acetaldehydetransferase (decarboxylating), EC 1.2.4.1, 2.2.1.6, 4.1.1.1
   H(+) + H(+) + pyruvate + Thiamine diphosphate ⇌ CO(2) + 2-Hydroxyethyl-ThPP  (intracellular)
   Genes: Glo7428_1627 or Glo7428_2329 or Glo7428_2019 or Glo7428_3266 or Glo7428_3836 or Glo7428_3189 or Glo7428_3260

10. phosphate:oxaloacetate carboxy-lyase (adding phosphate;phosphoenolpyruvate-forming), EC 4.1.1.31
   H(+) + oxaloacetate + phosphate ⇌ CO(2) + H2O + phosphoenolpyruvate  (intracellular)
   Genes: Glo7428_3645

11. (S)-malate:NAD+ oxidoreductase (decarboxylating), EC 1.1.1.38, 1.1.1.39, 1.1.1.40, 4.1.1.3
   NAD(+) + (S)-malate ⇌ NADH(2-) + CO(2) + pyruvate  (intracellular)
   Genes: Glo7428_1575

12. pyruvate:ferredoxin 2-oxidoreductase (CoA-acetylating), EC 1.2.7.-, 1.2.7.1
   H(+) + CO(2) + reduced ferredoxin + acetyl-CoA(4-) ⇌ CoA + oxidized ferredoxin + pyruvate  (intracellular)
   Genes: Glo7428_1627 or Glo7428_2329 or Glo7428_3189 or Glo7428_3260

13. (S)-Lactate:NAD+ oxidoreductase, EC 1.1.1.27
   H(+) + NADH(2-) + pyruvate ⇌ (S)-lactate + NAD(+)  (intracellular)
   Genes: Glo7428_4857

14. (S)-Lactate:ferricytochrome-c 2-oxidoreductase, EC 1.1.2.3
   2 H(+) + pyruvate + 2 ferrocytochrome c ⇌ (S)-lactate + 2 ferricytochrome c  (intracellular)
   Genes: Glo7428_4857

15. (S)-Lactate:oxaloacetate oxidoreductase, EC 1.1.99.7
   pyruvate + (S)-malate ⇌ (S)-lactate + oxaloacetate  (intracellular)
   Genes: Glo7428_4857

16. (S)-malate:NAD+ oxidoreductase, EC 1.1.1.299, 1.1.1.37, 1.1.1.38
   H(+) + NADH(2-) + oxaloacetate ⇌ NAD(+) + (S)-malate  (intracellular)
   Genes: Glo7428_0432

17. (S)-malate:NADP+ oxidoreductase, EC 1.1.1.299, 1.1.1.82
   H(+) + oxaloacetate + NADPH ⇌ NADP(+) + (S)-malate  (intracellular)
   Genes: Glo7428_0432

18. enzyme N6-(dihydrolipoyl)lysine:NAD+ oxidoreductase, EC 1.8.1.4
   H(+) + NADH(2-) + Enzyme N6-(lipoyl)lysine ⇌ dihydrolipoylprotein + NAD(+)  (intracellular)
   Genes: Glo7428_3189 or Glo7428_1627 or Glo7428_2329 or Glo7428_3260

19. ATP:oxaloacetate carboxy-lyase (transphosphorylating;phosphoenolpyruvate-forming), EC 4.1.1.49
   CO(2) + ADP + phosphoenolpyruvate ⇌ ATP + oxaloacetate  (intracellular)
   Genes: Glo7428_3645

20. GTP:oxaloacetate carboxy-lyase (adding GTP;phosphoenolpyruvate-forming), EC 4.1.1.32
   H(+) + oxaloacetate + GTP ⇌ CO(2) + GDP(2-) + phosphoenolpyruvate  (intracellular)
   Genes: Glo7428_3645

21. ITP:oxaloacetate carboxy-lyase (adding ITP; phosphoenolpyruvate-forming), EC 4.1.1.32, 4.1.1.49
   H(+) + CO(2) + phosphoenolpyruvate + IDP ⇌ ITP(3-) + oxaloacetate  (intracellular)
   Genes: Glo7428_3645

22. ATP:pyruvate 2-O-phosphotransferase, EC 2.7.1.40
   pyruvate + ATP ⇌ H(+) + ADP + phosphoenolpyruvate  (intracellular)
   Genes: Glo7428_0560 or Glo7428_0377 or Glo7428_0224 or Glo7428_0387 or Glo7428_2421 or Glo7428_4682

23. ATP:pyruvate,water phosphotransferase, EC 2.7.9.2
   H2O + pyruvate + ATP ⇌ 2 H(+) + AMP + phosphoenolpyruvate + phosphate  (intracellular)
   Genes: Glo7428_0224 or Glo7428_0387 or Glo7428_2421 or Glo7428_4682 or Glo7428_0560

24. NTP:pyruvate O2-phosphotransferase, EC 2.7.1.40
   pyruvate + ribonucleoside triphosphate ⇌ ribonucleoside diphosphate + phosphoenolpyruvate  (intracellular)
   Genes: Glo7428_0560 or Glo7428_0224 or Glo7428_0387 or Glo7428_2421 or Glo7428_4682

25. Acetyl-CoA:formate C-acetyltransferase, EC 1.97.1.4, 2.3.1.54
   CoA + pyruvate ⇌ acetyl-CoA(4-) + formate  (intracellular)
   Genes: Glo7428_1627 or Glo7428_2329 or Glo7428_3189 or Glo7428_3260

26. acetyl-CoA:3-methyl-2-oxobutanoate C-acetyltransferase (thioester-hydrolysing, carboxymethyl-forming), EC 2.3.3.13, 4.1.3.12
   H2O + acetyl-CoA(4-) + 3-methyl-2-oxobutanoate ⇌ H(+) + CoA + (2S)-2-isopropylmalate(2-)  (intracellular)
   Genes: Glo7428_0855 or Glo7428_2191

27. Acetyl-CoA:carbon-dioxide ligase (ADP-forming), EC 6.4.1.2
   H(+) + malonyl-CoA(5-) + ADP + phosphate ⇌ acetyl-CoA(4-) + ATP + bicarbonate  (intracellular)
   Genes: Glo7428_0152 or Glo7428_0598 or Glo7428_1859 or Glo7428_2648

28. (R)-S-Lactoylglutathione methylglyoxal-lyase (isomerizing), EC 4.4.1.5
   methylglyoxal + glutathione ⇌ (R)-S-lactoylglutathionate(1-)  (intracellular)
   Genes: Glo7428_2874

29. Succinate:ubiquinone oxidoreductase, EC 1.3.5.1
   succinate(2-) + Ubiquinone ⇌ Ubiquinol + fumarate(2-)  (intracellular)
   Genes: Glo7428_1865 or Glo7428_2328

Subsystem: Pyruvate metabolism